# CITED1
Organism: Homo sapiens
Evidence: text mining, prediction, high-throughput screens or automatic expansion of pathway diagrams; not curated as such by hand
Identifier: Q99966
Protein name: Cbp/p300-interacting transactivator 1

Text-mined or predicted regulation:
HIF1A (Hypoxia-inducible factor 1-alpha) induces transcription of CITED1 [ExTRI; PMID 20547241]
TOX3 (TOX high mobility group box family member 3) induces transcription of CITED1 [ExTRI; PMID 21172805]
Transcription factors without a cited paper, each regulates transcription of CITED1: CEBPA, EGR1 [PAZAR, DoRothEA confidence D]; CTCF, EP300, JUND, RAD21, SP1, TCF12 [ENCODE-distal]; PCGF2 [ReMap, DoRothEA confidence D]; POU2F1, TFAP2A, USF1, USF2 [RegNetwork, TRED, DoRothEA confidence D]